# Phenylalanine, tyrosine and tryptophan biosynthesis - Paracoccus albus
KEGG pathway pals00400
Organism: Paracoccus albus (Prokaryotes > Bacteria > Alphaproteobacteria > Paracoccus)
Projected from a reference pathway through KEGG orthologs, so not all of it need apply to this organism.
Class: Metabolism > Amino acid metabolism

[Shikimate pathway, phosphoenolpyruvate + erythrose-4P => chorismate (module M00022, complete in this genome)]
(1) Phosphoenolpyruvate + D-Erythrose 4-phosphate => 2-Dehydro-3-deoxy-D-arabino-heptonate 7-phosphate. Phosphoenolpyruvate + D-Erythrose 4-phosphate + H2O <=> 2-Dehydro-3-deoxy-D-arabino-heptonate 7-phosphate + Orthophosphate (R01826, EC 2.5.1.54). Catalysed by 3-deoxy-7-phosphoheptulonate synthase: PAF20_11225.
(2) 2-Dehydro-3-deoxy-D-arabino-heptonate 7-phosphate => 3-Dehydroquinate. 2-Dehydro-3-deoxy-D-arabino-heptonate 7-phosphate <=> 3-Dehydroquinate + Orthophosphate (R03083, EC 4.2.3.4). Catalysed by 3-dehydroquinate synthase: aroB (PAF20_09790).
(3) 3-Dehydroquinate <=> 3-Dehydroshikimate. 3-Dehydroquinate <=> 3-Dehydroshikimate + H2O (R03084, EC 4.2.1.10). Catalysed by 3-dehydroquinate dehydratase II: PAF20_11290.
(4) 3-Dehydroshikimate <=> Shikimate. Shikimate + NADP+ <=> 3-Dehydroshikimate + NADPH + H+ (R02413, EC 1.1.1.25). Catalysed by shikimate dehydrogenase: PAF20_15000.
(5) Shikimate => Shikimate 3-phosphate. ATP + Shikimate <=> ADP + Shikimate 3-phosphate (R02412, EC 2.7.1.71). Catalysed by shikimate kinase: PAF20_09795.
(6) Shikimate 3-phosphate <=> 5-O-(1-Carboxyvinyl)-3-phosphoshikimate. Phosphoenolpyruvate + Shikimate 3-phosphate <=> Orthophosphate + 5-O-(1-Carboxyvinyl)-3-phosphoshikimate (R03460, EC 2.5.1.19). Catalysed by 3-phosphoshikimate 1-carboxyvinyltransferase: aroA (PAF20_12480).
(7) 5-O-(1-Carboxyvinyl)-3-phosphoshikimate => Chorismate. 5-O-(1-Carboxyvinyl)-3-phosphoshikimate <=> Chorismate + Orthophosphate (R01714, EC 4.2.3.5). Catalysed by chorismate synthase: aroC (PAF20_00345).

[Tryptophan biosynthesis, chorismate => tryptophan (module M00023, complete in this genome)]
(1) Chorismate => Anthranilate. Chorismate + Ammonia <=> Anthranilate + Pyruvate + H2O (R00985, EC 4.1.3.27). Catalysed by anthranilate synthase component I: trpE (PAF20_09385); anthranilate synthase component II: PAF20_09405. Alternatively: Chorismate + L-Glutamine <=> Anthranilate + Pyruvate + L-Glutamate (R00986, EC 4.1.3.27). Catalysed by anthranilate synthase component I: trpE; anthranilate synthase component II: PAF20_09405.
(2) Anthranilate <=> N-(5-Phospho-D-ribosyl)anthranilate. N-(5-Phospho-D-ribosyl)anthranilate + Diphosphate <=> Anthranilate + 5-Phospho-alpha-D-ribose 1-diphosphate (R01073, EC 2.4.2.18). Catalysed by anthranilate phosphoribosyltransferase: trpD (PAF20_09410).
(3) N-(5-Phospho-D-ribosyl)anthranilate <=> 1-(2-Carboxyphenylamino)-1-deoxy-D-ribulose 5-phosphate (R03509, EC 5.3.1.24). Catalysed by phosphoribosylanthranilate isomerase: PAF20_04810.
(4) 1-(2-Carboxyphenylamino)-1-deoxy-D-ribulose 5-phosphate <=> Indoleglycerol phosphate. 1-(2-Carboxyphenylamino)-1-deoxy-D-ribulose 5-phosphate <=> Indoleglycerol phosphate + CO2 + H2O (R03508, EC 4.1.1.48). Catalysed by indole-3-glycerol phosphate synthase: trpC (PAF20_09420).
(5) Indoleglycerol phosphate <=> L-Tryptophan. L-Serine + Indoleglycerol phosphate <=> L-Tryptophan + D-Glyceraldehyde 3-phosphate + H2O (R02722, EC 4.2.1.20). Catalysed by tryptophan synthase alpha chain: trpA (PAF20_08690); tryptophan synthase beta chain: trpB (PAF20_08185), trpB (PAF20_10135).

[Phenylalanine biosynthesis, chorismate => phenylpyruvate => phenylalanine (module M00024, complete in this genome)]
(1) Chorismate <=> Prephenate (R01715, EC 5.4.99.5). Catalysed by chorismate mutase: PAF20_10300.
(2) Prephenate => Phenylpyruvate. Prephenate <=> Phenylpyruvate + H2O + CO2 (R01373, EC 4.2.1.51). Catalysed by prephenate dehydratase: PAF20_04350.
(3) Phenylpyruvate <=> L-Phenylalanine. L-Phenylalanine + 2-Oxoglutarate <=> Phenylpyruvate + L-Glutamate (R00694, EC 2.6.1.1, 2.6.1.57, 2.6.1.9). Catalysed by aspartate aminotransferase: PAF20_02575; histidinol-phosphate aminotransferase: PAF20_00560, hisC (PAF20_03325); aromatic-amino-acid transaminase: PAF20_08650.

[Tyrosine biosynthesis, chorismate => arogenate => tyrosine (module M00040, complete in this genome)]
(1) Chorismate <=> Prephenate. Reaction R01715 (PAF20_10300), as in step 1 of module M00024.
(2) Prephenate => L-Arogenate. Oxaloacetate + L-Arogenate <=> L-Aspartate + Prephenate (R01731, EC 2.6.1.57). Catalysed by aromatic-amino-acid transaminase: PAF20_08650.
(3) L-Arogenate => L-Tyrosine. L-Arogenate + NAD+ <=> L-Tyrosine + CO2 + NADH + H+ (R00732, EC 1.3.1.43). Catalysed by cyclohexadieny/prephenate dehydrogenase: PAF20_03320.

[Tyrosine biosynthesis, chorismate => HPP => tyrosine (module M00025, partly present)]
(1) Chorismate <=> Prephenate. Reaction R01715 (PAF20_10300), as in step 1 of module M00024.
(2) Prephenate <=> 3-(4-Hydroxyphenyl)pyruvate. Prephenate + NAD+ <=> 3-(4-Hydroxyphenyl)pyruvate + CO2 + NADH + H+ (R01728, EC 1.3.1.12). Catalysed by cyclohexadieny/prephenate dehydrogenase: PAF20_03320.
(3) 3-(4-Hydroxyphenyl)pyruvate <=> L-Tyrosine. L-Tyrosine + 2-Oxoglutarate <=> 3-(4-Hydroxyphenyl)pyruvate + L-Glutamate (R00734, EC 2.6.1.1, 2.6.1.57, 2.6.1.9). Catalysed by aspartate aminotransferase: PAF20_02575; histidinol-phosphate aminotransferase: PAF20_00560, hisC; aromatic-amino-acid transaminase: PAF20_08650.

[Further reactions]
  L-Arogenate => L-Phenylalanine. L-Arogenate <=> L-Phenylalanine + H2O + CO2 (R00691, EC 4.2.1.51). Catalysed by prephenate dehydratase: PAF20_04350.
  Indoleglycerol phosphate <=> Indole. Indoleglycerol phosphate <=> Indole + D-Glyceraldehyde 3-phosphate (R02340, EC 4.2.1.20). Catalysed by tryptophan synthase alpha chain: trpA; tryptophan synthase beta chain: trpB.
  Indole => L-Tryptophan. L-Serine + Indole <=> L-Tryptophan + H2O (R00674, EC 4.2.1.20). Catalysed by tryptophan synthase alpha chain: trpA; tryptophan synthase beta chain: trpB.

[Compounds on the reference map, across all species]
Phosphoenolpyruvate; L-Tryptophan; L-Phenylalanine; L-Tyrosine; Anthranilate; 5-Phospho-alpha-D-ribose 1-diphosphate; Phenylpyruvate; 3,4-Dihydroxybenzoate; Chorismate; Prephenate; D-Erythrose 4-phosphate; Quinate; D-Fructose 1,6-bisphosphate; L-Aspartate 4-semialdehyde; Indole; Shikimate; 3-Hydroxybenzoate; L-Arogenate; 3-Dehydroquinate; D-Fructose 1-phosphate; 3-(4-Hydroxyphenyl)pyruvate; 5-O-(1-Carboxyvinyl)-3-phosphoshikimate; 1-(2-Carboxyphenylamino)-1-deoxy-D-ribulose 5-phosphate; 3-Dehydroshikimate; Shikimate 3-phosphate; Indoleglycerol phosphate; N-(5-Phospho-D-ribosyl)anthranilate; 2-Dehydro-3-deoxy-D-arabino-heptonate 7-phosphate; 6-Deoxy-5-ketofructose 1-phosphate; 2-Amino-3,7-dideoxy-D-threo-hept-6-ulosonic acid; L-Homophenylalanine; 2-Oxo-4-phenylbutyric acid; 2-Benzylmalic acid; 3-Benzylmalic acid; (4R,5R)-4,5-Dihydroxycyclohexa-1(6),2-diene-1-carboxylate

[Modules complete in this genome]
  Shikimate pathway, phosphoenolpyruvate + erythrose-4P => chorismate (M00022)
  Tryptophan biosynthesis, chorismate => tryptophan (M00023)
  Phenylalanine biosynthesis, chorismate => phenylpyruvate => phenylalanine (M00024)
  Tyrosine biosynthesis, chorismate => arogenate => tyrosine (M00040)

[Related pathways]
  Glycolysis / Gluconeogenesis; Pentose phosphate pathway; Ubiquinone and other terpenoid-quinone biosynthesis; Tyrosine metabolism; Phenylalanine metabolism; Benzoate degradation; Tryptophan metabolism; Carbon fixation by Calvin cycle; Folate biosynthesis
